Organism: Mus musculus (translated from human by orthology)
Evidence: text mining, prediction, high-throughput screens or automatic expansion of pathway diagrams; not curated as such by hand

Text-mined or predicted regulation:
1. Stk4 (Serine/threonine-protein kinase 4) acts on [this gene product] [Sparser; PMID 27218122, 28101515, 29766810]
2. Ccnb1 (G2/mitotic-specific cyclin-B1) acts on [this gene product] [Sparser; PMID 31936510]
3. Nkx3-1 (Homeobox protein Nkx-3.1) induces transcription of [this gene product] [ExTRI; PMID 11450946, 16214938, 16316993, 19439449, 21354697, 22869582, 23677993]
4. Myc (Myc proto-oncogene protein) represses transcription of [this gene product] [ExTRI, GEREDB; PMID 14517295, 16316993, 17331788, 18802399]
5. Gata4 (Transcription factor GATA-4) induces transcription of [this gene product] [ExTRI, GEREDB; PMID 12468531, 15100413, 17272823]
6. Pou4f1 (POU domain, class 4, transcription factor 1) induces transcription of [this gene product] [ExTRI; PMID 11713302, 12431761, 12432261]
7. Irf8 (Interferon regulatory factor 8) induces transcription of [this gene product] [ExTRI, GEREDB; PMID 10430629, 23677993]
8. Runx1 induces transcription of [this gene product] [ExTRI, PAZAR, DoRothEA confidence D; PMID 21980434, 23770046]
9. Wt1 induces transcription of [this gene product] [ExTRI, GEREDB; PMID 16912181, 22898820]
10. Egr3 (Early growth response protein 3) induces transcription of [this gene product] [GEREDB; PMID 15210792]
11. Eno1 (Alpha-enolase) induces transcription of [this gene product] [ExTRI; PMID 11973636]
12. Esr1 (Estrogen receptor) induces transcription of [this gene product] [ExTRI, PAZAR, DoRothEA confidence D; PMID 11713584]
13. Ewsr1 induces transcription of [this gene product] [ExTRI; PMID 12432261]
14. Fli1 (Friend leukemia integration 1 transcription factor) induces transcription of [this gene product] [ExTRI; PMID 12432261]
15. Gata3 (Trans-acting T-cell-specific transcription factor GATA-3) induces transcription of [this gene product] [GEREDB, JASPAR, PAZAR, DoRothEA confidence C; PMID 20499358]
16. Id2 (DNA-binding protein inhibitor ID-2) induces transcription of [this gene product] [ExTRI; PMID 17989064]
17. Irf2 (Interferon regulatory factor 2) induces transcription of [this gene product] [ExTRI, ReMap, DoRothEA confidence D; PMID 18207304]
18. Klf11 (Krueppel-like factor 11) induces transcription of [this gene product] [ExTRI; PMID 17308981]
19. Klf6 represses transcription of [this gene product] [GEREDB; PMID 17347668]
20. Myod1 (Myoblast determination protein 1) induces transcription of [this gene product] [ExTRI; PMID 20956382]
21. Nfe2l2 (Nuclear factor erythroid 2-related factor 2) induces transcription of [this gene product] [ExTRI; PMID 23275004]
22. Nfil3 (Nuclear factor interleukin-3-regulated protein) represses transcription of [this gene product] [GEREDB; PMID 10082541]
23. Pknox1 (Homeobox protein PKNOX1) induces transcription of [this gene product] [GEREDB; PMID 19103748]
24. Ppard (Peroxisome proliferator-activated receptor delta) induces transcription of [this gene product] [GEREDB; PMID 18566335]
25. Relb (Transcription factor RelB) induces transcription of [this gene product] [ExTRI; PMID 11992002]
26. Rorc induces transcription of [this gene product] [GEREDB; PMID 17341189]
27. Smad1 (SMAD family member 1) induces transcription of [this gene product] [GEREDB; PMID 11408477]
28. Sox6 (Transcription factor SOX-6) induces transcription of [this gene product] [GEREDB; PMID 20711497]
29. Sp1 induces transcription of [this gene product] [ExTRI; PMID 21184768]
30. Spi1 (Transcription factor PU.1) induces transcription of [this gene product] [ExTRI, PAZAR, DoRothEA confidence D; PMID 11278399]
31. Ssrp1 (FACT complex subunit SSRP1) induces transcription of [this gene product] [ExTRI; PMID 21980434]
32. Tfam (Transcription factor A, mitochondrial) induces transcription of [this gene product] [ExTRI; PMID 22098591]
33. Transcription factors without a cited paper, each regulates transcription of [this gene product]: Cebpa, E2f1, E2f4, Egr1, Gata2, Mitf, Prdm14, Sox2, Tal1, Tfap2c [PAZAR, DoRothEA confidence D]; Cebpz, Elk1, Hmgn3, Irf3, Tgif2, Zfp384 [ReMap, DoRothEA confidence D]; Ctcf, Foxa1, Hnf4a [ENCODE-proximal, PAZAR, DoRothEA confidence D]; Ep300, Foxa2, Hnf4g, Rad21, Rxra, Smc3, Tcf4 [ENCODE-proximal]; Smad3 [RegNetwork, TRED, DoRothEA confidence D]
34. Phosphorylation at Ser62 by Mtor [Sparser; PMID 23332779, 31921637]; Casp9 [REACH; PMID 29242808]; Ccnb1 [Sparser; PMID 31936510]
35. Phosphorylation at Ser72 by Cdk2 [RLIMS-P; PMID 27226901]

Target: Bcl2l1
Identifier: Q64373
Protein name: Bcl-2-like protein 1